Organism: Triticum dicoccoides
Source: MapMan bin assignment (PLAZA 5.0)

Protein (24):
- LOC119268916 (reticulon-like protein B1)
- LOC119276872 (reticulon-like protein B1)
- LOC119287718 (reticulon-like protein B1)
- LOC119302792 (reticulon-like protein B1)
- LOC119303398 (reticulon-like protein B8)
- LOC119327761 (reticulon-like protein B2)
- LOC119336147 (reticulon-like protein B2)
- LOC119349098 (reticulon-like protein B1)
- LOC119354633 (reticulon-like protein B8)
- LOC119357004 (reticulon-like protein B11)
- LOC119366268 (reticulon-like protein B11)
- LOC119367911 (reticulon-like protein B1)
- TRIDC1AG055010
- TRIDC1BG062930
- TRIDC2BG039600
- TRIDC3AG005820
- TRIDC3AG020310
- TRIDC3AG039070
- TRIDC3BG007940
- TRIDC3BG030590
- TRIDC3BG044250
- TRIDC4AG018590
- TRIDC4BG030730
- TRIDC5BG064510

Tubulae formation factor (11):
TRIDC1AG000240 LOC119324802 LOC119307466 LOC119317139 TRIDC2AG005500 TRIDC1BG000820 LOC119268242 TRIDC1BG000770 TRIDC3BG035470 TRIDC5AG008360 LOC119298770

Regulatory E3 ubiquitin protein ligase (9):
- TRIDC2BG084190
- TRIDC6AG035630
- TRIDC5BG051270-55936
- TRIDC4AG010470
- TRIDC6BG071430
- LOC119321978 (uncharacterized protein At2g24330-like)
- TRIDC2AG076850
- LOC119318709 (two-component response regulator ORR3-like)
- TRIDC5BG051270-36927

Body formation factor (8):
- TRIDC2AG060470
- TRIDC3AG044860
- TRIDC3BG050800
- TRIDC4BG002810
- LOC119278890 (uncharacterized protein At4g15545-like)
- TRIDC2BG063930
- LOC119342993 (uncharacterized protein At4g15545-like)
- TRIDC4AG045630

MapMan bin: Cell cycle organisation > cytokinesis > endoplasmic reticulum (ER) reorganisation
Identifier: 13.4.5
Parent bin: Cell cycle organisation > cytokinesis
Child terms with annotated genes: Cell cycle organisation > cytokinesis > endoplasmic reticulum (ER) reorganisation > ER-associated protein (Reticulon) (24); Cell cycle organisation > cytokinesis > endoplasmic reticulum (ER) reorganisation > ER tubulae formation factor (RHD3/RL) (11); Cell cycle organisation > cytokinesis > endoplasmic reticulum (ER) reorganisation > regulatory E3 ubiquitin protein ligase (LUNAPARK) (9); Cell cycle organisation > cytokinesis > endoplasmic reticulum (ER) reorganisation > ER body formation factor (NAIP) (8)
